One subsystem of phaeogem Halopteris paniculata, a genome-scale metabolic model of Halopteris paniculata: 4 reactions and 13 genes.

1. (2S,3S)-3-hydroxy-2-methylbutanoyl-CoA:NAD+ oxidoreductase
   NAD+ + (2S,3S)-3-hydroxy-2-methylbutanoyl-CoA <=> H+ + NADH + 2-methylacetoacetyl-CoA  (cytosol)
   Genes: H_paniculata_contig11875_1201_1

2. acetyl-CoA C-acyltransferase
   2-methylacetoacetyl-CoA + coenzyme A <=> propanoyl-CoA + acetyl-CoA  (cytosol)
   Genes: (H_paniculata_contig2530_6885_1) or (H_paniculata_contig623_13980_1) or (H_paniculata_contig2147_5653_1) or (H_paniculata_contig15_2976_1) or (H_paniculata_contig19183_4821_1) or (H_paniculata_contig1653_3718_1)

3. 2-methyl branched chain acyl-CoA dehydrogenase
   (2S)-2-methylbutanoyl-CoA + an oxidized electron-transfer flavoprotein + H+ <=> (E)-2-methylcrotonoyl-CoA + a reduced electron-transfer flavoprotein  (cytosol)
   Genes: (H_paniculata_contig5430_12879_1) or (H_paniculata_contig7722_15745_1)

4. L-Isoleucine:2-oxoglutarate aminotransferase
   L-isoleucine + 2-oxoglutarate <=> L-glutamate + (3S)-3-methyl-2-oxopentanoate  (cytosol)
   Genes: (H_paniculata_contig11753_1121_1) or (H_paniculata_contig181_4376_1) or (H_paniculata_contig6625_14500_1) or (H_paniculata_contig2395_6480_1)

Subsystem: L-isoleucine degradation I